# Protein homeostasis > ubiquitin-proteasome system > ubiquitin-fold protein conjugation > UFM conjugation > UFM-conjugation E2 protein

Organism: Avicennia marina
Source: MapMan bin assignment (PLAZA 5.0)

Genes assigned to this bin (2):
- MSTRG.22188
- MSTRG.24417

Identifier: 19.2.2.6.3
Parent bin: Protein homeostasis > ubiquitin-proteasome system > ubiquitin-fold protein conjugation > UFM conjugation
